A KEGG organism pathway
Organism: Epargyreus clarus (Eukaryotes > Animals > Insects > Lepidoptera)
Genes are placed on KEGG's reference pathway by orthology. The organism may not use every step.
Only part of this genome's gene assignments is listed here.

[Reaction sequence 1 (genes listed for only part of it)]
1. Acetyl-CoA <=> Acetoacetyl-CoA. 2 Acetyl-CoA <=> CoA + Acetoacetyl-CoA (R00238, EC 2.3.1.9). Catalysed by acetyl-CoA C-acetyltransferase: Acat1 (140744982).
2. Acetoacetyl-CoA + Acetyl-CoA => (S)-3-Hydroxy-3-methylglutaryl-CoA. (S)-3-Hydroxy-3-methylglutaryl-CoA + CoA <=> Acetyl-CoA + H2O + Acetoacetyl-CoA (R01978, EC 2.3.3.10). Catalysed by hydroxymethylglutaryl-CoA synthase: Hmg-s (140752216).
3. (S)-3-Hydroxy-3-methylglutaryl-CoA => (R)-Mevalonate. (R)-Mevalonate + CoA + 2 NADP+ <=> (S)-3-Hydroxy-3-methylglutaryl-CoA + 2 NADPH + 2 H+ (R02082, EC 1.1.1.34). Catalysed by hydroxymethylglutaryl-CoA reductase (NADPH): Hmgcr (140748783).
4. (R)-Mevalonate => (R)-5-Phosphomevalonate. ATP + (R)-Mevalonate <=> ADP + (R)-5-Phosphomevalonate (R02245, EC 2.7.1.36). Catalysed by mevalonate kinase: Mk (140750072).
5. (R)-5-Phosphomevalonate => (R)-5-Diphosphomevalonate. ATP + (R)-5-Phosphomevalonate <=> ADP + (R)-5-Diphosphomevalonate (R03245, EC 2.7.4.2). Catalysed by phosphomevalonate kinase: Mpk (140749096).
6. (R)-5-Diphosphomevalonate => Isopentenyl diphosphate. Reaction R01121.
7. Isopentenyl diphosphate <=> Dimethylallyl diphosphate (R01123, EC 5.3.3.2). Catalysed by isopentenyl-diphosphate Delta-isomerase: Idi (140742725).

[Reaction sequence 2 (genes listed for only part of it)]
1. Dimethylallyl diphosphate + Isopentenyl diphosphate => Geranyl diphosphate. Dimethylallyl diphosphate + Isopentenyl diphosphate <=> Diphosphate + Geranyl diphosphate (R01658, EC 2.5.1.1). Catalysed by farnesyl diphosphate synthase: Fps (140752128), 140752129, 140752552.
2. Geranyl diphosphate + Isopentenyl diphosphate => trans,trans-Farnesyl diphosphate. Geranyl diphosphate + Isopentenyl diphosphate <=> Diphosphate + trans,trans-Farnesyl diphosphate (R02003, EC 2.5.1.10). Catalysed by farnesyl diphosphate synthase: Fps, 140752129, 140752552.
3. trans,trans-Farnesyl diphosphate + Isopentenyl diphosphate => Geranylgeranyl diphosphate. Reaction R02061.

[Further reactions]
* trans,trans-Farnesyl diphosphate => ditrans,polycis-Polyprenyl diphosphate. trans,trans-Farnesyl diphosphate + n Isopentenyl diphosphate <=> ditrans,polycis-Polyprenyl diphosphate + n Diphosphate (R05556, EC 2.5.1.87). Catalysed by ditrans,polycis-polyprenyl diphosphate synthase: Dhdds (140751512); dehydrodolichyl diphosphate syntase complex subunit NUS1: Tango14 (140744811).
* (2E,6E)-Farnesol <=> 2-trans,6-trans-Farnesal. (2E,6E)-Farnesol + NADP+ <=> 2-trans,6-trans-Farnesal + NADPH + H+ (R03264, EC 1.1.1.216). Catalysed by NADP+-dependent farnesol dehydrogenase: 140746351.
* trans,trans-Farnesyl diphosphate => all-trans-Decaprenyl diphosphate. trans,trans-Farnesyl diphosphate + 7 Isopentenyl diphosphate <=> all-trans-Decaprenyl diphosphate + 7 Diphosphate (R09249, EC 2.5.1.91). Catalysed by decaprenyl-diphosphate synthase subunit 2: 140742546.
* trans,trans-Farnesyl diphosphate => S-Farnesyl protein. trans,trans-Farnesyl diphosphate + Protein-cysteine <=> S-Farnesyl protein + Diphosphate (R09844, EC 2.5.1.58). Catalysed by protein farnesyltransferase subunit beta: Fntb (140742744); protein farnesyltransferase/geranylgeranyltransferase type-1 subunit alpha: Fnta (140744914).
* S-Farnesyl protein => Protein C-terminal S-farnesyl-L-cysteine. S-Farnesyl protein + H2O <=> Protein C-terminal S-farnesyl-L-cysteine + Peptide (R09845, EC 3.4.24.84). Catalysed by STE24 endopeptidase: 140744966; intramembrane prenyl-peptidase: Sras (140742715).
* Protein C-terminal S-farnesyl-L-cysteine => Protein C-terminal S-farnesyl-L-cysteine methyl ester. S-Adenosyl-L-methionine + Protein C-terminal S-farnesyl-L-cysteine <=> S-Adenosyl-L-homocysteine + Protein C-terminal S-farnesyl-L-cysteine methyl ester (R04496, EC 2.1.1.100). Catalysed by protein-S-isoprenylcysteine O-methyltransferase: ste14 (140757669).

Name of this pathway: Terpenoid backbone biosynthesis - Epargyreus clarus
KEGG pathway eclr00900
Class: Metabolism > Metabolism of terpenoids and polyketides

[Modules complete in this genome]
* C10-C20 isoprenoid biosynthesis, non-plant eukaryotes (M00367)
* C5 isoprenoid biosynthesis, mevalonate pathway (M00095)
